MapMan bin: RNA processing > organelle machinery > RNA modification > C-to-U RNA editing > PPR-type RNA editing factor activities > RNA editing factor (SEL1/PDM1)
Species: Magnolia biondii
Database: MapMan bin assignment (PLAZA 5.0)
Identifier: 16.11.3.3.4.39
Parent bin: RNA processing > organelle machinery > RNA modification > C-to-U RNA editing > PPR-type RNA editing factor activities

Genes assigned to this bin (1):
- MBI02_g34270_MAGBIO
